# Ribosome - Staphylococcus ratti
KEGG pathway srai03010
Organism: Staphylococcus ratti (Prokaryotes > Bacteria > Bacilli > Staphylococcus)
The steps and any description are KEGG's general ones. This genome's genes are matched to them by orthology.
Class: Genetic Information Processing > Translation

Genes:
* LN051_02980: 16S ribosomal RNA [K01977]
* LN051_03475: 16S ribosomal RNA [K01977]
* LN051_04045: 16S ribosomal RNA [K01977]
* LN051_10410: 16S ribosomal RNA [K01977]
* LN051_10425: 16S ribosomal RNA [K01977]
* LN051_10675: 16S ribosomal RNA [K01977]
* LN051_02985: 23S ribosomal RNA [K01980]
* LN051_03480: 23S ribosomal RNA [K01980]
* LN051_04060: 23S ribosomal RNA [K01980]
* LN051_10400: 23S ribosomal RNA [K01980]
* LN051_10420: 23S ribosomal RNA [K01980]
* LN051_10670: 23S ribosomal RNA [K01980]
* rrf (LN051_02990): 5S ribosomal RNA [K01985]
* rrf (LN051_03485): 5S ribosomal RNA [K01985]
* rrf (LN051_04065): 5S ribosomal RNA [K01985]
* rrf (LN051_10395): 5S ribosomal RNA [K01985]
* rrf (LN051_10415): 5S ribosomal RNA [K01985]
* rrf (LN051_10470): 5S ribosomal RNA [K01985]
* rrf (LN051_10665): 5S ribosomal RNA [K01985]
* rpsA (LN051_06025): 30S ribosomal protein S1 [K02945]
* rpsB (LN051_06985): 30S ribosomal protein S2 [K02967]
* rpsC (LN051_02645): 30S ribosomal protein S3 [K02982]
* rpsD (LN051_04905): 30S ribosomal protein S4 [K02986]
* rpsE (LN051_02700): 30S ribosomal protein S5 [K02988]
* rpsF (LN051_11215): 30S ribosomal protein S6 [K02990]
* rpsG (LN051_10230): 30S ribosomal protein S7 [K02992]
* rpsH (LN051_02685): 30S ribosomal protein S8 [K02994]
* rpsI (LN051_02780): 30S ribosomal protein S9 [K02996]
* rpsJ (LN051_02610): 30S ribosomal protein S10 [K02946]
* rpsK (LN051_02740): 30S ribosomal protein S11 [K02948]
* rpsL (LN051_10235): 30S ribosomal protein S12 [K02950]
* rpsM (LN051_02735): 30S ribosomal protein S13 [K02952]
* LN051_02680: type Z 30S ribosomal protein S14 [K02954]
* rpsN (LN051_06585): 30S ribosomal protein S14 [K02954]
* rpsO (LN051_06890): 30S ribosomal protein S15 [K02956]
* rpsP (LN051_07080): 30S ribosomal protein S16 [K02959]
* rpsQ (LN051_02660): 30S ribosomal protein S17 [K02961]
* rpsR (LN051_11205): 30S ribosomal protein S18 [K02963]
* rpsS (LN051_02635): 30S ribosomal protein S19 [K02965]
* rpsT (LN051_05495): 30S ribosomal protein S20 [K02968]
* rpsU (LN051_05545): 30S ribosomal protein S21 [K02970]
* rplA (LN051_10270): 50S ribosomal protein L1 [K02863]
* rplB (LN051_02630): 50S ribosomal protein L2 [K02886]
* rplC (LN051_02615): 50S ribosomal protein L3 [K02906]
* rplD (LN051_02620): 50S ribosomal protein L4 [K02926]
* rplE (LN051_02675): 50S ribosomal protein L5 [K02931]
* rplF (LN051_02690): 50S ribosomal protein L6 [K02933]
* LN051_10240: ribosomal L7Ae/L30e/S12e/Gadd45 family protein [K07590]
* rplI (LN051_00080): 50S ribosomal protein L9 [K02939]
* rplJ (LN051_10265): 50S ribosomal protein L10 [K02864]
* rplK (LN051_10275): 50S ribosomal protein L11 [K02867]
* rplL (LN051_10260): 50S ribosomal protein L7/L12 [K02935]
* rplM (LN051_02775): 50S ribosomal protein L13 [K02871]
* rplN (LN051_02665): 50S ribosomal protein L14 [K02874]
* rplO (LN051_02710): 50S ribosomal protein L15 [K02876]
* rplP (LN051_02650): 50S ribosomal protein L16 [K02878]
* rplQ (LN051_02750): 50S ribosomal protein L17 [K02879]
* rplR (LN051_02695): 50S ribosomal protein L18 [K02881]
* rplS (LN051_07065): 50S ribosomal protein L19 [K02884]
* rplT (LN051_05100): 50S ribosomal protein L20 [K02887]
* rplU (LN051_05205): 50S ribosomal protein L21 [K02888]
* rplV (LN051_02640): 50S ribosomal protein L22 [K02890]
* rplW (LN051_02625): 50S ribosomal protein L23 [K02892]
* rplX (LN051_02670): 50S ribosomal protein L24 [K02895]
* LN051_10560: 50S ribosomal protein L25/general stress protein Ctc [K02897]
* rpmA (LN051_05215): 50S ribosomal protein L27 [K02899]
* rpmB (LN051_07165): 50S ribosomal protein L28 [K02902]
* rpmC (LN051_02655): 50S ribosomal protein L29 [K02904]
* rpmD (LN051_02705): 50S ribosomal protein L30 [K02907]
* LN051_03185: type
* rpmF (LN051_07560): 50S ribosomal protein L32 [K02911]
* rpmG (LN051_05705): 50S ribosomal protein L33 [K02913]
* rpmG (LN051_06590): 50S ribosomal protein L33 [K02913]
* rpmG (LN051_10290): 50S ribosomal protein L33 [K02913]
* rpmH (LN051_11365): 50S ribosomal protein L34 [K02914]
* rpmI (LN051_05095): 50S ribosomal protein L35 [K02916]
* rpmJ (LN051_02730): 50S ribosomal protein L36 [K02919]
